Organism: Zea mays Il14H
Source: MaizeGDB_E2P2_Il14H E2P2 pathway table (computationally predicted pathway/genome database)

Reactions in order:
1. L-tryptophan + dioxygen + NADPH => N-hydroxy-L-tryptophan + NADP+ + H2O
   no enzyme is linked to this step in the database
2. N-hydroxy-L-tryptophan + dioxygen + NADPH + H+ => N,N-dihydroxy-L-tryptophan + NADP+ + H2O
   no enzyme is linked to this step in the database
3. H+ + N,N-dihydroxy-L-tryptophan => (E)-indol-3-ylacetaldoxime + CO2 + H2O (spontaneous)
4. (E)-indol-3-ylacetaldoxime => (indole-3-yl)acetonitrile + H2O (EC 4.99.1.6)
   no enzyme is linked to this step in the database
5. (indole-3-yl)acetonitrile + glutathione + an oxidized electron carrier => 2-(glutathione-S-yl)-2-(1H-indol-3-yl)-acetonitrile + a reduced two electron carrier (EC 2.5.1)
   enzyme: enzyme, encoded by Zm00028ab002970, Zm00028ab002980, Zm00028ab002990, Zm00028ab003000, Zm00028ab003150, Zm00028ab017160, Zm00028ab021490, Zm00028ab021530, Zm00028ab021540, Zm00028ab021550, Zm00028ab021560, Zm00028ab021570, Zm00028ab021580, Zm00028ab021590, Zm00028ab021600, Zm00028ab021640, Zm00028ab021650, Zm00028ab022440, Zm00028ab022450, Zm00028ab022470, Zm00028ab029850, Zm00028ab032980, Zm00028ab033490, Zm00028ab037330, Zm00028ab048860, Zm00028ab051320, Zm00028ab055350, Zm00028ab060590, Zm00028ab066160, Zm00028ab073950, Zm00028ab083510, Zm00028ab086570, Zm00028ab087060, Zm00028ab088860, Zm00028ab102320, Zm00028ab105580, Zm00028ab111260, Zm00028ab116510, Zm00028ab131340, Zm00028ab134930, Zm00028ab141190, Zm00028ab141420, Zm00028ab144250, Zm00028ab144260, Zm00028ab144280, Zm00028ab144290, Zm00028ab144300, Zm00028ab144320, Zm00028ab144330, Zm00028ab145430, Zm00028ab155670, Zm00028ab157620, Zm00028ab158040, Zm00028ab159790, Zm00028ab159820, Zm00028ab159830, Zm00028ab160180, Zm00028ab160670, Zm00028ab166930, Zm00028ab172440, Zm00028ab172490, Zm00028ab175160, Zm00028ab175860, Zm00028ab178880, Zm00028ab188480, Zm00028ab192460, Zm00028ab199580, Zm00028ab201410, Zm00028ab210990, Zm00028ab224930, Zm00028ab224940, Zm00028ab233380, Zm00028ab247300, Zm00028ab251450, Zm00028ab263760, Zm00028ab264210, Zm00028ab272790, Zm00028ab273200, Zm00028ab282920, Zm00028ab284680, Zm00028ab287210, Zm00028ab288770, Zm00028ab295840, Zm00028ab296750, Zm00028ab307700, Zm00028ab312940, Zm00028ab323780, Zm00028ab329690, Zm00028ab340940, Zm00028ab346280, Zm00028ab353480, Zm00028ab354750, Zm00028ab355590, Zm00028ab363870, Zm00028ab364770, Zm00028ab365110, Zm00028ab366110, Zm00028ab372190, Zm00028ab372960, Zm00028ab380210, Zm00028ab392330, Zm00028ab394990, Zm00028ab401600, Zm00028ab403780, Zm00028ab404980, Zm00028ab413140, Zm00028ab415030, Zm00028ab415040, Zm00028ab415050, Zm00028ab415060, Zm00028ab416460, Zm00028ab419590, Zm00028ab422040, Zm00028ab429890, Zm00028ab431050, Zm00028ab444300
6. 2-(glutathione-S-yl)-2-(1H-indol-3-yl)-acetonitrile + H2O => 2-(glycylcystein-S-yl)-2-(1H-indol-3-yl)-acetonitrile + L-glutamate (EC 3.4.19)
   enzyme: enzyme, encoded by Zm00028ab054030, Zm00028ab101700, Zm00028ab212530, Zm00028ab223380
7. 2-(glycylcystein-S-yl)-2-(1H-indol-3-yl)-acetonitrile + H2O => 2-(cystein-S-yl)-2-(1H-indol-3-yl)-acetonitrile + glycine (EC 3.4.17)
   no enzyme is linked to this step in the database
8. 2-(cystein-S-yl)-2-(1H-indol-3-yl)-acetonitrile + NADP+ => dihydrocamalexate + hydrogen cyanide + NADPH + 2 H+
   no enzyme is linked to this step in the database
9. dihydrocamalexate + NADP+ + H+ => camalexin + CO2 + NADPH + H+
   no enzyme is linked to this step in the database

Genes (120): Zm00028ab002970, Zm00028ab002980, Zm00028ab002990, Zm00028ab003000, Zm00028ab003150, Zm00028ab017160, Zm00028ab021490, Zm00028ab021530, Zm00028ab021540, Zm00028ab021550, Zm00028ab021560, Zm00028ab021570, Zm00028ab021580, Zm00028ab021590, Zm00028ab021600, Zm00028ab021640, Zm00028ab021650, Zm00028ab022440, Zm00028ab022450, Zm00028ab022470, Zm00028ab029850, Zm00028ab032980, Zm00028ab033490, Zm00028ab037330, Zm00028ab048860, Zm00028ab051320, Zm00028ab055350, Zm00028ab060590, Zm00028ab066160, Zm00028ab073950, Zm00028ab083510, Zm00028ab086570, Zm00028ab087060, Zm00028ab088860, Zm00028ab102320, Zm00028ab105580, Zm00028ab111260, Zm00028ab116510, Zm00028ab131340, Zm00028ab134930, Zm00028ab141190, Zm00028ab141420, Zm00028ab144250, Zm00028ab144260, Zm00028ab144280, Zm00028ab144290, Zm00028ab144300, Zm00028ab144320, Zm00028ab144330, Zm00028ab145430, Zm00028ab155670, Zm00028ab157620, Zm00028ab158040, Zm00028ab159790, Zm00028ab159820, Zm00028ab159830, Zm00028ab160180, Zm00028ab160670, Zm00028ab166930, Zm00028ab172440, Zm00028ab172490, Zm00028ab175160, Zm00028ab175860, Zm00028ab178880, Zm00028ab188480, Zm00028ab192460, Zm00028ab199580, Zm00028ab201410, Zm00028ab210990, Zm00028ab224930, Zm00028ab224940, Zm00028ab233380, Zm00028ab247300, Zm00028ab251450, Zm00028ab263760, Zm00028ab264210, Zm00028ab272790, Zm00028ab273200, Zm00028ab282920, Zm00028ab284680, Zm00028ab287210, Zm00028ab288770, Zm00028ab295840, Zm00028ab296750, Zm00028ab307700, Zm00028ab312940, Zm00028ab323780, Zm00028ab329690, Zm00028ab340940, Zm00028ab346280, Zm00028ab353480, Zm00028ab354750, Zm00028ab355590, Zm00028ab363870, Zm00028ab364770, Zm00028ab365110, Zm00028ab366110, Zm00028ab372190, Zm00028ab372960, Zm00028ab380210, Zm00028ab392330, Zm00028ab394990, Zm00028ab401600, Zm00028ab403780, Zm00028ab404980, Zm00028ab413140, Zm00028ab415030, Zm00028ab415040, Zm00028ab415050, Zm00028ab415060, Zm00028ab416460, Zm00028ab419590, Zm00028ab422040, Zm00028ab429890, Zm00028ab431050, Zm00028ab444300, Zm00028ab054030, Zm00028ab101700, Zm00028ab212530, Zm00028ab223380

Pathway name: camalexin biosynthesis

Identifier: CAMALEXIN-SYN
Pathway class: Indole Phytoalexin Biosynthesis
Evidence in the reference record: experimental
References: PMID 15148388, 9046593, 16766671, 17073786

Summary (from the reference record of this pathway):
Camalexin is the main phytoalexin in Arabidopsis. It is involved in plant defense and has cancer-preventive property. The accumulation of camalexin in Arabidopsis is induced by a variety of microorganisms including bacteria, fungi and oomycetes. Camalexin was previously proposed to be derived from indole-3-carboxaldehyde, independent of tryptophan. Recently, genetic evidence showed that camalexin is directly derived from tryptophan via indole-3-acetaldoxime, a branch point metabolite that also leads to the biosynthesis of secondary metabolites glucosinolates (glucosinolate biosynthesis from tryptophan) and the plant hormone IAA (IAA biosynthesis I). Double-mutants of CYP79B2 and CYP79B3 were devoid of camalexin [PMID 15148388]. Indole-3-acetaldoxime is consequently converted to indole-3-acetonitrile (IAN) by CYP71A13 [PMID 17573535]. In vivo feeding experiments suggested that the thiazole ring of camalexin is derived from cysteine [PMID 9046593]. The exact steps of the thiazole ring formation remained elusive until recently. In a metabolomics study, the IAN conjugate Cys(IAN) was found to be an intermediate of camalexin biosynthesis. The formation of Cys(IAN) possibly proceeds via intermediates γGluCYs(IAN)Gly and γGluCYs(IAN). Accumulation of these three compounds was detected in CYP71B15 mutants in an in vivo feeding experiment [PMID 19567707]. CYP71B15 was previously shown to catalyze the last step of camalexin biosynthesis, converting dihydrocamalexin (DHCA) to camalexin. CYP71B15 is a novel plant enzyme in that it is the only known cytochrome P450 in plants results in simultaneous decarboxylation and introduction of a C-C double bond [PMID 16766671]. More interestingly, CYP71B15 is recently found a multifunctional enzyme that also catalyzes the NADPH-dependent conversions of Cys(IAN) to DHCA [PMID 19567706]. During the conversion of one molecule Cys(IAN) to DHCA, one molecule of cyanide is released. In planta accumulation of cyanide may shut down the CYP P450 catalyzed camalexin biosynthesis process and thus cyanide is possibly detoxified via the cyanide detoxification pathway (cyanide detoxification). The biosynthetic pathway is coordinately induced, strictly localized to the site of pathogen infection [PMID 17073786].
